Pathway: Sulfur relay system - Corynebacterium hindlerae
KEGG pathway chin04122
Organism: Corynebacterium hindlerae (Prokaryotes > Bacteria > Actinomycetota > Corynebacterium)
The steps and any description are KEGG's general ones. This genome's genes are matched to them by orthology.
Class: Genetic Information Processing > Folding, sorting and degradation

Ubiquitin and ubiquitin-like proteins (Ubls) are signalling messengers that control many cellular functions, such as cell proliferation, apoptosis, and DNA repair. It is suggested that Ub-protein modification evolved from prokaryotic sulfurtransfer systems. Molybdenum cofactor (Moco) and thiamin are sulfur-containing cofactors whose biosynthesis includes a key sulfur transfer step that uses unique sulfur carrier proteins, MoaD and ThiS. Ubiquitin, MoaD, and ThiS are all structurally related proteins whose C-termini are activated through adenylation by homologous E1-like enzymes. s2T biosynthesis may share similar chemistry with Moco and thiamin synthesis. In Saccharomyces cerevisiae, Urm1 and Uba4 function as part of a ubl protein conjugation system, though they have sequence homology to bacterial sulfur-transfer enzymes and the ability to function in sulfur transfer.

## Interactions and regulation (reference wiring, genes placed by orthology)
  J5O04_09300 [iscS] activates J5O04_00040 [TST]/J5O04_04280 [TST].
  J5O04_09300 [iscS] activates moeB.

## Genes
  J5O04_09300: cysteine desulfurase [K04487; EC 2.8.1.7]
  J5O04_00040: sulfurtransferase [K01011; EC 2.8.1.1, 2.8.1.2]
  J5O04_04280: sulfurtransferase [K01011; EC 2.8.1.1, 2.8.1.2]
  mnmA (J5O04_09245): tRNA 2-thiouridine(34) synthase MnmA [K00566; EC 2.8.1.13]
  moeB (J5O04_01740): molybdopterin-synthase adenylyltransferase MoeB [K21147; EC 2.7.7.80, 2.7.7.-, 2.8.1.11, 2.8.1.-]
  thiS (J5O04_01750): sulfur carrier protein ThiS [K03154]
